Organism: Nymphaea colorata

Inferred computationally, by protein orthology, from the curated rice pathway; names of forms and residue numbers follow that pathway's proteins.

Steps in order:

Step 1: Proline dehydrogenase
Reaction: FAD + L-Pro → FADH2 + 1PYR-5COOH
Location: mitochondrial matrix
Enzyme or catalyst: NC8G0210940, proline dehydrogenase activity (EC 1.5.5.2)
Where:
  L-Pro = L-proline zwitterion
  1PYR-5COOH = (S)-1-pyrroline-5-carboxylate
Next: step 2

Step 2: 1-pyrroline-5-carboxylate dehydrogenase
Reaction: H2O + 1PYR-5COOH [mitochondrial matrix] + NAD+ [mitochondrial matrix] → NADH [mitochondrial matrix] + L-Glu [mitochondrial matrix]
Enzyme or catalyst: Aldehyde dehydrogenase [mitochondrial matrix], L-glutamate gamma-semialdehyde dehydrogenase (NAD+) activity (EC 1.2.1.88)
Where:
  L-Glu = L-glutamate(1-)
  Aldehyde dehydrogenase = any of NC8G0212880, Homologues of Aldehyde dehydrogenase, NC1G0133510
  Homologues of Aldehyde dehydrogenase = any of NC3G0203780, NC8G0211030

Genes (5): NC1G0133510, NC3G0203780, NC8G0210940, NC8G0211030, NC8G0212880

Name of the pathway: Proline degradation
Plant Reactome R-NCO-1119337; GO: L-proline catabolic process (GO:0006562)

Parent pathway: Amino acid catabolism